EMBL GEMs Dolosicoccus paucivorans DSM 15742: Transport, Inner Membrane
Organism: Dolosicoccus paucivorans DSM 15742
46 reactions and 17 genes.
The model file names no subsystems; reactions are grouped by the subsystem or pathway that their identifiers have in BiGG, VMH, KEGG or MetaCyc, so a group may be only a fragment of its pathway.

- 2-Acyl-sn-glycero-3-phosphoethanolamine (n-C12:0) [periplasm] => 2-Acyl-sn-glycero-3-phosphoethanolamine (n-C12:0) [cytosol]. 2-Acyl-sn-glycero-3-phosphoethanolamine (n-C12:0) transporter via facilitated diffusion (periplasm), no gene assigned.
- 2-Acyl-sn-glycero-3-phosphoethanolamine (n-C14:0) [periplasm] => 2-Acyl-sn-glycero-3-phosphoethanolamine (n-C14:0) [cytosol]. 2-Acyl-sn-glycero-3-phosphoethanolamine (n-C14:0) transporter via facilitated diffusion (periplasm), no gene assigned.
- 2-Acyl-sn-glycero-3-phosphoethanolamine (n-C14:1) [periplasm] => 2-Acyl-sn-glycero-3-phosphoethanolamine (n-C14:1) [cytosol]. 2-Acyl-sn-glycero-3-phosphoethanolamine (n-C14:1) transporter via facilitated diffusion (periplasm), no gene assigned.
- 2-Acyl-sn-glycero-3-phosphoethanolamine (n-C16:0) [periplasm] => 2-Acyl-sn-glycero-3-phosphoethanolamine (n-C16:0) [cytosol]. 2-Acyl-sn-glycero-3-phosphoethanolamine (n-C16:0) transporter via facilitated diffusion (periplasm), no gene assigned.
- 2-Acyl-sn-glycero-3-phosphoethanolamine (n-C16:1) [periplasm] => 2-Acyl-sn-glycero-3-phosphoethanolamine (n-C16:1) [cytosol]. 2-Acyl-sn-glycero-3-phosphoethanolamine (n-C16:1) transporter via facilitated diffusion (periplasm), no gene assigned.
- 2-Acyl-sn-glycero-3-phosphoethanolamine (n-C18:0) [periplasm] => 2-Acyl-sn-glycero-3-phosphoethanolamine (n-C18:0) [cytosol]. 2-Acyl-sn-glycero-3-phosphoethanolamine (n-C18:0) transporter via facilitated diffusion (periplasm), no gene assigned.
- 2-Acyl-sn-glycero-3-phosphoethanolamine (n-C18:1) [periplasm] => 2-Acyl-sn-glycero-3-phosphoethanolamine (n-C18:1) [cytosol]. 2-Acyl-sn-glycero-3-phosphoethanolamine (n-C18:1) transporter via facilitated diffusion (periplasm), no gene assigned.
- 2-Acyl-sn-glycero-3-phosphoglycerol (n-C14:1) [periplasm] => 2-Acyl-sn-glycero-3-phosphoglycerol (n-C14:1) [cytosol]. 2-Acyl-sn-glycero-3-phosphoglycerol (n-C14:1) transporter via facilitated diffusion (periplasm), no gene assigned.
- H+ [periplasm] + 4-Hydroxy-L-threonine [periplasm] <=> 4-Hydroxy-L-threonine [cytosol] + H+ [cytosol]. 4-hydroxy-L-threonine transport, no gene assigned.
- Adenine [periplasm] + H+ [periplasm] <=> Adenine [cytosol] + H+ [cytosol]. Adenine transport via proton symport (reversible) (periplasm), encoded by WP_092086038.1.
- Allantoin [periplasm] + H+ [periplasm] <=> Allantoin [cytosol] + H+ [cytosol]. Allantoin transport in via proton symport (periplasm), encoded by WP_092085101.1.
- L-Arabinose [cytosol] + H+ [periplasm] => H+ [cytosol] + L-Arabinose [periplasm]. L-arabinose transport via proton antiport (periplasm), encoded by WP_092084072.1.
- Ornithine [cytosol] + L-Arginine [periplasm] <=> L-Arginine [cytosol] + Ornithine [periplasm]. Arginine/ornithine antiporter (periplasm), encoded by WP_092084128.1.
- L-Aspartate [periplasm] + H+ [periplasm] => L-Aspartate [cytosol] + H+ [cytosol]. L-aspartate transport in via proton symport (periplasm), encoded by WP_092083944.1.
- Citrate [periplasm] + H+ [periplasm] => Citrate [cytosol] + H+ [cytosol]. CITt kt, encoded by WP_092085971.1.
- L-Carnitine [periplasm] + H+ [periplasm] <=> L-Carnitine [cytosol] + H+ [cytosol]. L-carnitine outward transport (H+ antiport), no gene assigned.
- ATP [cytosol] + H2O [cytosol] + L-Cysteine [periplasm] => ADP [cytosol] + L-Cysteine [cytosol] + H+ [cytosol] + Phosphate [cytosol]. L-cysteine uptake via ABC system (periplasm) (EC 3.6.3.21), encoded by WP_092084158.1 and WP_092084702.1 and WP_092084704.1.
- H+ [periplasm] + D Arabinose [cytosol] => H+ [cytosol] + D Arabinose [periplasm]. D-arabinose transport via proton antiport (periplasm), encoded by WP_092084072.1 or WP_092084386.1.
- ATP [cytosol] + H2O [cytosol] + Sn-Glycero-3-phosphoethanolamine [periplasm] => ADP [cytosol] + Sn-Glycero-3-phosphoethanolamine [cytosol] + H+ [cytosol] + Phosphate [cytosol]. Sn-glycerol-3-phosphoethanolamine transport via ABC system (periplasm), no gene assigned.
- ATP [cytosol] + H2O [cytosol] + Glycerophosphoglycerol [periplasm] => ADP [cytosol] + Glycerophosphoglycerol [cytosol] + H+ [cytosol] + Phosphate [cytosol]. Sn-glycerol-3-phosphoglycerol transport via ABC system (periplasm), no gene assigned.
- L-Glutamate [periplasm] + H+ [periplasm] <=> L-Glutamate [cytosol] + H+ [cytosol]. L-glutamate transport via proton symport, reversible (periplasm), encoded by WP_092083944.1.
- Guanine [periplasm] + H+ [periplasm] => Guanine [cytosol] + H+ [cytosol]. Guanine transport in via proton symport (periplasm), encoded by WP_092086038.1.
- H2O [periplasm] <=> H2O [cytosol]. H2O transport via diffusion (periplasm), spontaneous (no gene).
- H+ [periplasm] + Hypoxanthine [periplasm] => H+ [cytosol] + Hypoxanthine [cytosol]. Hypoxanthine transport in via proton symport (periplasm), encoded by WP_092086038.1.
- Melibiose [cytosol] + H+ [periplasm] => H+ [cytosol] + Melibiose [periplasm]. Melibiose transport in via antiport (periplasm), encoded by WP_092084072.1.
- H+ [periplasm] + Mn2+ [periplasm] => H+ [cytosol] + Mn2+ [cytosol]. Manganese (Mn+2) transport in via proton symport (periplasm), encoded by WP_092085657.1.
- ATP [cytosol] + H2O [cytosol] + Phosphatidylethanolamine (didodecanoyl, n-C12:0) [cytosol] => ADP [cytosol] + H+ [cytosol] + Phosphate [cytosol] + Phosphatidylethanolamine (didodecanoyl, n-C12:0) [periplasm]. Phosphatidylethanolamine transport via ABC system (n-C12:0, periplasm), encoded by WP_092084040.1.
- ATP [cytosol] + H2O [cytosol] + Phosphatidylethanolamine (ditetradecanoyl, n-C14:0) [cytosol] => ADP [cytosol] + H+ [cytosol] + Phosphate [cytosol] + Phosphatidylethanolamine (ditetradecanoyl, n-C14:0) [periplasm]. Phosphatidylethanolamine transport via ABC system (n-C14:0, periplasm), encoded by WP_092084040.1.
- ATP [cytosol] + H2O [cytosol] + Phosphatidylethanolamine (ditetradec-7-enoyl, n-C14:1) [cytosol] => ADP [cytosol] + H+ [cytosol] + Phosphate [cytosol] + Phosphatidylethanolamine (ditetradec-7-enoyl, n-C14:1) [periplasm]. Phosphatidylethanolamine transport via ABC system (n-C14:1, periplasm), encoded by WP_092084040.1.
- ATP [cytosol] + H2O [cytosol] + Phosphatidylethanolamine (dihexadecanoyl, n-C16:0) [cytosol] => ADP [cytosol] + H+ [cytosol] + Phosphate [cytosol] + Phosphatidylethanolamine (dihexadecanoyl, n-C16:0) [periplasm]. Phosphatidylethanolamine transport via ABC system (n-C16:0, periplasm), encoded by WP_092084040.1.
- ATP [cytosol] + H2O [cytosol] + Phosphatidylethanolamine (dihexadec-9enoyl, n-C16:1) [cytosol] => ADP [cytosol] + H+ [cytosol] + Phosphate [cytosol] + Phosphatidylethanolamine (dihexadec-9enoyl, n-C16:1) [periplasm]. Phosphatidylethanolamine transport via ABC system (n-C16:1, periplasm), encoded by WP_092084040.1.
- ATP [cytosol] + H2O [cytosol] + Phosphatidylethanolamine (dioctadecanoyl, n-C18:0) [cytosol] => ADP [cytosol] + H+ [cytosol] + Phosphate [cytosol] + Phosphatidylethanolamine (dioctadecanoyl, n-C18:0) [periplasm]. Phosphatidylethanolamine transport via ABC system (n-C18:0, periplasm), encoded by WP_092084040.1.
- ATP [cytosol] + H2O [cytosol] + Phosphatidylethanolamine (dioctadec-11-enoyl, n-C18:1) [cytosol] => ADP [cytosol] + H+ [cytosol] + Phosphate [cytosol] + Phosphatidylethanolamine (dioctadec-11-enoyl, n-C18:1) [periplasm]. Phosphatidylethanolamine transport via ABC system (n-C18:1, periplasm), encoded by WP_092084040.1.
- ATP [cytosol] + H2O [cytosol] + Phosphatidylglycerol (ditetradec-7-enoyl, n-C14:1) [cytosol] => ADP [cytosol] + H+ [cytosol] + Phosphate [cytosol] + Phosphatidylglycerol (ditetradec-7-enoyl, n-C14:1) [periplasm]. Phosphatidylglycerol transport via ABC system (n-C14:1, periplasm), encoded by WP_092084040.1.
- ATP [cytosol] + H2O [cytosol] + D-Ribose [periplasm] => ADP [cytosol] + H+ [cytosol] + Phosphate [cytosol] + D-Ribose [cytosol]. D-ribose transport via ABC system (periplasm) (EC 3.6.3.17), encoded by WP_092086628.1.
- H+ [periplasm] + L-Serine [periplasm] <=> H+ [cytosol] + L-Serine [cytosol]. L-serine reversible transport via proton symport (periplasm), no gene assigned.
- Sodium [periplasm] + L-Serine [periplasm] => Sodium [cytosol] + L-Serine [cytosol]. L-serine via sodium symport (periplasm), encoded by WP_092084751.1.
- Phosphoenolpyruvate [cytosol] + Sucrose [periplasm] => Pyruvate [cytosol] + Sucrose 6-phosphate [cytosol]. Sucrose transport via PEP:Pyr  (periplasm), encoded by WP_092084388.1.
- H+ [periplasm] + L-Threonine [periplasm] <=> H+ [cytosol] + L-Threonine [cytosol]. L-threonine reversible transport via proton symport (periplasm), no gene assigned.
- Sodium [periplasm] + L-Threonine [periplasm] => Sodium [cytosol] + L-Threonine [cytosol]. L-threonine  via sodium symport (periplasm), encoded by WP_092084751.1.
- H+ [periplasm] + L-Tyrosine [periplasm] <=> H+ [cytosol] + L-Tyrosine [cytosol]. L-tyrosine reversible transport via proton symport (periplasm), no gene assigned.
- H+ [periplasm] + D-Xylose [periplasm] => H+ [cytosol] + D-Xylose [cytosol]. D-xylose transport in via proton symport (periplasm), encoded by WP_092086345.1.
- ATP [cytosol] + Reduced glutathione [cytosol] + H2O [cytosol] => ADP [cytosol] + H+ [cytosol] + Phosphate [cytosol] + Reduced glutathione [periplasm]. Glutathione export via ABC system (cytoplasm to periplasm), encoded by WP_092084280.1.
- ATP [cytosol] + H2O [cytosol] + Reduced glutathione [periplasm] => ADP [cytosol] + Reduced glutathione [cytosol] + H+ [cytosol] + Phosphate [cytosol]. Reduced glutathione via ABC system (periplasm), no gene assigned.
- Lactose [cytosol] + H+ [periplasm] => H+ [cytosol] + Lactose [periplasm]. Lactose transport via proton aniport (periplasm), encoded by WP_092084072.1.
- H+ [periplasm] + Lactose [periplasm] <=> H+ [cytosol] + Lactose [cytosol]. Lactose transport via proton symport (periplasm), no gene assigned.

Genes: WP_092086038.1, WP_092085101.1, WP_092084072.1, WP_092084128.1, WP_092083944.1, WP_092085971.1, WP_092084158.1, WP_092084702.1, WP_092084704.1, WP_092084386.1, WP_092084280.1, WP_092085657.1, WP_092084040.1, WP_092086628.1, WP_092084751.1, WP_092084388.1, WP_092086345.1